Xylan degradation in Cryomyces minteri

Class: Glycan degradation. Proteins placed by automatic annotation (unreviewed entries).

Other members. Genes: B0A49_11487 (A0A4U0WP19), B0A49_05743 (A0A4U0X6T6), B0A49_02896 (A0A4V5NIY9)
